fructose 2,6-bisphosphate biosynthesis

Organism: Ostreococcus lucimarinus
Source: OlucimarinusCyc enzyme list, placed on PMN pathways by enzyme name (computationally predicted pathway/genome database)

Steps:
1. H2O + β-D-fructose 2,6-bisphosphate => phosphate + β-D-fructofuranose 6-phosphate (EC 3.1.3.46; 3.1.3.46-RXN)
   enzyme: fructose-2,6-bisphosphatase, encoded by GWEUK.16.74.1
   follows step 2
2. β-D-fructofuranose 6-phosphate + ATP => H+ + β-D-fructose 2,6-bisphosphate + ADP (EC 2.7.1.105; 6-PHOSPHOFRUCTO-2-KINASE-RXN)
   enzyme: fructose-6P, 2 kinase, encoded by E_GWEUK.1.271.1, GWEUK.16.74.1

Genes (2): GWEUK.16.74.1, E_GWEUK.1.271.1

Identifier: PWY66-423
Pathway class: Metabolic Regulator Biosynthesis
Evidence in the reference record: computational

Summary (from the reference record of this pathway):
General Background Fructose-2,6-bisphosphate is a potent allosteric regulator with dual simultaneous functions. It is an activator of phosphofructokinase and an inhibitor of fructose-1,6-bisphosphatase, the key rate-limiting enzymes of glycolysis and gluconeogenesis, respectively [PMID 1657152, 8393580, 7574501]. In plants β-D-fructose 2,6-bisphosphate is a key regulator of primary carbohydrate metabolism in photosynthetic tissues [PMID 10899575]. An increased concentration of intracellular β-D-fructose 2,6-bisphosphate increases glycolytic flux, while at low concentrations of the metabolite, there is a net increase in gluconeogenic flux [PMID 12379646]. The metabolic role of β-D-fructose 2,6-bisphosphate has great potential for therapeutic intervention in type II diabetes [PMID 11165514]. About this Pathway Mammals and plants have bifunctional 6-phosphofructo-2-kinase/fructose-2,6-bisphosphatases (PFK/FBPases) that catalyze both the synthesis and degradation of β-D-fructose 2,6-bisphosphate due to two independent catalytic domains in a single polypeptide chain. The kinase domain is localized within the amino-terminal part of the enzyme, and the bisphosphatase domain is in the carboxy-terminal region [PMID 16839880].TIGAR, a novel p53-inducible protein, only catalyzes the dephosphorylation of β-D-fructose 2,6-bisphosphate. In fungi two different enzymes catalyze the two functions. It has been suggested that the primary role of the enzyme is protection against oxidative stress [PMID 16839880]. It increases flux through gluconeogenesis, which increases the isomerization of β-D-fructofuranose 6-phosphate to D-glucopyranose 6-phosphate. The latter metabolite is diverted into the pentose phosphate pathway resulting in the generation of NADPH required for glutathione-peroxide redox reactions and glutathione-glutaredoxin redox reactions and production of glutathione, an important anti-oxidant.
